L-arginine biosynthesis in Phytophthora cactorum

Class: Amino-acid biosynthesis. Proteins placed by automatic annotation (unreviewed entries).

Sub-pathway: N(2)-acetyl-L-ornithine from L-glutamate
Step 1 of 4: amino-acid N-acetyltransferase (EC 2.3.1.1). Genes: PC110_g7793 (A0A329SGK6)
  L-glutamate + acetyl-CoA = N-acetyl-L-glutamate + CoA + H(+) [RHEA:24292]
Step 1 of 4: amino-acid N-acetyltransferase (EC 2.3.1.1); glutamate N-acetyltransferase (EC 2.3.1.35). Genes: PC110_g5425 (A0A329SN73)
  L-glutamate + acetyl-CoA = N-acetyl-L-glutamate + CoA + H(+) [RHEA:24292]
  N(2)-acetyl-L-ornithine + L-glutamate = N-acetyl-L-glutamate + L-ornithine [RHEA:15349]
Step 2 of 4: acetylglutamate kinase (EC 2.7.2.8); N-acetyl-gamma-glutamyl-phosphate reductase (EC 1.2.1.38). Genes: PC110_g5987 (A0A329SQC4)
  N-acetyl-L-glutamate + ATP = N-acetyl-L-glutamyl 5-phosphate + ADP [RHEA:14629]
  N-acetyl-L-glutamate 5-semialdehyde + phosphate + NADP(+) = N-acetyl-L-glutamyl 5-phosphate + NADPH + H(+) [RHEA:21588]

Not placed at a step:
Other members. Genes: PC110_g17553 (A0A329RNX4), PC110_g15946 (A0A329RSB7)
